A KEGG organism pathway
Organism: Pedobacter cryoconitis (Prokaryotes > Bacteria > Bacteroidota > Pedobacter)
Projected from a reference pathway through KEGG orthologs, so not all of it need apply to this organism.

[Reactions]
  L-Methionine => S-Adenosyl-L-methionine. Orthophosphate + Diphosphate + S-Adenosyl-L-methionine <=> ATP + L-Methionine + H2O (R00177, EC 2.5.1.6). Catalysed by S-adenosylmethionine synthetase: AY601_4431.
  cis-beta-D-Glucosyl-2-hydroxycinnamate => cis-2-Hydroxycinnamate. cis-beta-D-Glucosyl-2-hydroxycinnamate + H2O <=> cis-2-Hydroxycinnamate + D-Glucose (R04998, EC 3.2.1.21). Catalysed by beta-glucosidase: AY601_1884, AY601_1902, AY601_1938, AY601_4795; beta-glucosidase: AY601_3574.

The pathway described above: Biosynthesis of various plant secondary metabolites - Pedobacter cryoconitis
KEGG pathway pcm00999
Class: Metabolism > Biosynthesis of other secondary metabolites
